Pathway: Phenazine biosynthesis - Microbacterium protaetiae
KEGG pathway mprt00405
Organism: Microbacterium protaetiae (Prokaryotes > Bacteria > Actinomycetota > Microbacterium)
The steps and any description are KEGG's general ones. This genome's genes are matched to them by orthology.
Class: Metabolism > Biosynthesis of other secondary metabolites

## Reactions
* Chorismate => 2-Amino-2-deoxyisochorismate. 2-Amino-2-deoxyisochorismate + L-Glutamate <=> Chorismate + L-Glutamine (R08956, EC 2.6.1.86). Catalysed by 2-amino-4-deoxychorismate synthase: ET475_00770.
* 5-Methylphenazine-1-carboxylate => Pyocyanine. 5-Methylphenazine-1-carboxylate + NADH + Oxygen <=> Pyocyanine + NAD+ + CO2 + H2O (R11346, EC 1.14.13.218). Catalysed by 5-methylphenazine-1-carboxylate 1-monooxygenase: ET475_07395.
* Phenazine-1-carboxylate => 1-Hydroxyphenazine. Phenazine-1-carboxylate + NADH + Oxygen + H+ <=> 1-Hydroxyphenazine + NAD+ + CO2 + H2O (R11578, EC 1.14.13.218). Catalysed by 5-methylphenazine-1-carboxylate 1-monooxygenase: ET475_07395.

## Compounds on the reference map, across all species
Anthranilate; Chorismate; Pyocyanine; Octanoyl-CoA; Anthraniloyl-CoA; 2-Heptyl-3-hydroxy-quinolone; Phenazine-1,6-dicarboxylic acid; 2-Amino-2-deoxyisochorismate; (5S,6S)-6-Amino-5-hydroxycyclohexa-1,3-diene-1-carboxylate; (1R,6S)-6-Amino-5-oxocyclohex-2-ene-1-carboxylate; 2-Heptyl-4(1H)-quinolone; 5,10-Dihydrophenazine-1-carboxylate; 9-(Dimethylallyl)-5,10-dihydrophenazine-1-carboxylate; 5-Methylphenazine-1-carboxylate; (1R,6R)-1,4,5,5a,6,9-Hexahydrophenazine-1,6-dicarboxylate; (1R,10aS)-1,4,10,10a-Tetrahydrophenazine-1,6-dicarboxylate; (5aS)-5,5a-Dihydrophenazine-1,6-dicarboxylate; (1R,10aS)-1,4,10,10a-Tetrahydrophenazine-1-carboxylate; (10aS)-10,10a-Dihydrophenazine-1-carboxylate; (1R)-1,4,5,10-Tetrahydrophenazine-1-carboxylate; Phenazine-1-carboxylate; (2-Aminobenzoyl)acetyl-CoA; (2-Aminobenzoyl)acetate; (1R,5aS,6R)-4a-Hydroxy-1,4,4a,5,5a,6,9,10a-octahydrophenazine-1,6-dicarboxylate; 5,10-Dihydrophenazine-1,6-dicarboxylate; 5,10-Dihydrophenazine; Phenazine; 1-Hydroxyphenazine; S-Anthraniloyl-L-cysteinyl-protein; S-Octanoyl-L-cysteinyl-protein; 1-(2-Aminophenyl)decane-1,3-dione

## Related pathways
* Phenylalanine, tyrosine and tryptophan biosynthesis
